Organism: Phytophthora rubi. Proteins placed by automatic annotation (unreviewed entries).

Sub-pathway: L-methionine from S-methyl-5-thio-alpha-D-ribose 1-phosphate
Step 1 of 6: S-methyl-5-thioribose-1-phosphate isomerase (EC 5.3.1.23). Genes: PR003_g13130 (A0A6A3MQ46)
  5-(methylsulfanyl)-alpha-D-ribose 1-phosphate = 5-(methylsulfanyl)-D-ribulose 1-phosphate [RHEA:19989]

Pathway: L-methionine biosynthesis via salvage pathway (amino-acid biosynthesis) in Phytophthora rubi.
